Organism: Solanum lycopersicum
Source: MapMan bin assignment (MapMan store resource 539)

Genes assigned to this bin (2):
- Solyc08g066020
- Solyc11g019950

MapMan bin: Lipid metabolism > sphingolipid metabolism > ceramide biosynthesis > serine C-palmitoyltransferase activity > serine C-palmitoyltransferase complex > catalytic subunit LCB1
Identifier: 5.4.1.1.1.1
Parent bin: Lipid metabolism > sphingolipid metabolism > ceramide biosynthesis > serine C-palmitoyltransferase activity > serine C-palmitoyltransferase complex
